sakuranetin biosynthesis

Organism: Zea mays CML228
Source: MaizeGDB_E2P2_CML228 E2P2 pathway table (computationally predicted pathway/genome database)

Reactions in order:
1. S-adenosyl-L-methionine + (2S)-naringenin => (2S)-sakuranetin + S-adenosyl-L-homocysteine + H+ (EC 2.1.1.232; RXN-7773)
   enzyme: naringenin 7-O-methyltransferase, encoded by Zm00022ab405600

Genes (1): Zm00022ab405600

Identifier: PWY-5116
Pathway class: Flavanone Biosynthesis; Flavonoid Phytoalexin Biosynthesis
Linked pathways: (2S)-naringenin -> flavonoid biosynthesis
Expected taxonomic range: Magnoliopsida
Expected taxonomic range: Magnoliopsida
References: PMID 15388982, 12596847, 10803956, 10975503, 9013895, 15907692, 12943774, 8987602, 8651913, 10814825, 12576658

Summary (from the reference record of this pathway):
General background: Sakuranetin (5,4'-dihydroxy-7-methoxyflavanone), an flavonoid phytoalexin belongs to a biosynthetic diverse group of compounds involved in the self-defense system of rice against fungal attacks. Besides the phenylpropanoid derivative sakuranetin the other phytoalexins of importance in rice are diterpenes (diterpene phytoalexins precursors biosynthesis) such as momilactone A, oryzalexin A and phytocassane A [PMID 15388982]. The antifungal activity of sakuranetin against Magnaporthe grisea (anamorph, Pyricularia oryzae) the agent of blast, a fungal rice disease causing yield losses up to 50% worldwide was significantly higher than its direct precursor naringenin. Sakuranetin is a highly inducible compound being formed after UV-irradiation [PMID 12596847], methionine application and wounding [PMID 10803956], jasmonic acid, CuCl2 and the phytotoxin coronatine [PMID 10975503], treatment with (-)-enantiomers of jasmonate-amino acid-conjugates, e.g. (-)-jasmonoyl-L-phenylalanine [PMID 9013895] and after fungal infection [PMID 12596847] [PMID 15907692]. However, sakuranetin is not restricted to rice and has also been found in other plants executing a similar function as a phytoalexin [PMID 12943774]. About the pathway: Sakuranetin is catalyzed by the naringenin 7-O-methyltransferase from naringenin using S-adenosyl-L-methionine as methyl group donor. The 7-O-methylation has been discussed as the fungi-toxic principle since naringenin itself does not exhibit mentionable anti-fungal activities. It has been demonstrated that introducing a methyl group to the 7-O-position of the flavonoid A-ring of potential phytoalexins such as apigeninidin considerably increased the fungicidal activity [PMID 8987602]. The naringenin 7-O-methyltransferase (NOMT) catalyzing the formation of sakuranetin has been purified from Oryza sativa and characterized with regard to physical properties and kinetic parameters [PMID 8651913] [PMID 10814825]. Besides naringenin other flavanones such as luteolin and apigenin (see luteolin biosynthesis) were accepted as substrates with comparable turnover rates but isoflavanones, dihydroflavonols and phenylpropanoid acids, e.g. caffeic acid were not [PMID 10814825]. The degradation of sakuranetin has been far less investigated. The metabolism of sakuranetin by the filamentous fungi Cunninghamella elegans yielded both naringenin and its 4'-sulfate derivative indicating that the fungus is able to demethylate at the 7-O-position of the flavanone A ring followed by sulfation of the 4'-position in ring B [PMID 12576658].
